Glycerophospholipid metabolism - Winslowiella toletana
KEGG pathway eto00564
Organism: Winslowiella toletana (Prokaryotes > Bacteria > Enterobacteria > Winslowiella)
Derived from the reference map by orthology, which does not show that the pathway is active here.
Class: Metabolism > Lipid metabolism

[Phosphatidylethanolamine (PE) biosynthesis, PA => PS => PE (module M00093, complete in this genome)]
Step 1: Phosphatidate => CDP-diacylglycerol. CTP + Phosphatidate <=> Diphosphate + CDP-diacylglycerol (R01799, EC 2.7.7.41). Catalysed by phosphatidate cytidylyltransferase: cdsA (RIN69_04575).
Step 2: CDP-diacylglycerol => Phosphatidylserine. CDP-diacylglycerol + L-Serine <=> CMP + Phosphatidylserine (R01800, EC 2.7.8.8). Catalysed by CDP-diacylglycerol---serine O-phosphatidyltransferase: pssA (RIN69_17415).
Step 3: Phosphatidylserine => Phosphatidylethanolamine. Phosphatidylserine <=> Phosphatidylethanolamine + CO2 (R02055, EC 4.1.1.65). Catalysed by phosphatidylserine decarboxylase: RIN69_06190, RIN69_06195, asd (RIN69_20120).

[Further reactions]
  1,2-Diacyl-sn-glycerol => Phosphatidate. ATP + 1,2-Diacyl-sn-glycerol <=> ADP + Phosphatidate (R02240, EC 2.7.1.107). Catalysed by diacylglycerol kinase (ATP): RIN69_20715.
  Phosphatidylcholine => 1-Acyl-sn-glycero-3-phosphocholine. Phosphatidylcholine + H2O <=> 1-Acyl-sn-glycero-3-phosphocholine + Fatty acid (R01315, EC 3.1.1.4). Catalysed by phospholipase A1/A2: pldA (RIN69_21255).
  Phosphatidylcholine => 2-Acyl-sn-glycero-3-phosphocholine. Phosphatidylcholine + H2O <=> 2-Acyl-sn-glycero-3-phosphocholine + Fatty acid (R01316, EC 3.1.1.32). Catalysed by phospholipase A1/A2: pldA.
  sn-Glycero-3-phosphocholine => sn-Glycerol 3-phosphate + Choline. sn-Glycero-3-phosphocholine + H2O <=> Choline + sn-Glycerol 3-phosphate (R01030, EC 3.1.4.46). Catalysed by glycerophosphoryl diester phosphodiesterase: ugpQ (RIN69_01390).
  sn-Glycerol 3-phosphate <=> Glycerone phosphate. sn-Glycerol 3-phosphate + NAD+ <=> Glycerone phosphate + NADH + H+ (R00842, EC 1.1.1.94). Catalysed by glycerol-3-phosphate dehydrogenase (NAD(P)+): gpsA (RIN69_21755).
  1-Acyl-sn-glycerol 3-phosphate => Phosphatidate. Phosphatidate + CoA <=> 1-Acyl-sn-glycerol 3-phosphate + Acyl-CoA (R02241, EC 2.3.1.51). Catalysed by 1-acyl-sn-glycerol-3-phosphate acyltransferase: RIN69_18950.
  sn-Glycerol 3-phosphate <=> Glycerone phosphate. sn-Glycerol 3-phosphate + NADP+ <=> Glycerone phosphate + NADPH + H+ (R00844, EC 1.1.1.94). Catalysed by glycerol-3-phosphate dehydrogenase (NAD(P)+): gpsA.
  sn-Glycerol 3-phosphate <=> Glycerone phosphate. sn-Glycerol 3-phosphate + FAD <=> Glycerone phosphate + FADH2 (R00848, EC 1.1.5.3). Catalysed by glycerol-3-phosphate dehydrogenase: glpD (RIN69_01470).
  sn-Glycerol 3-phosphate => 1-Acyl-sn-glycerol 3-phosphate. sn-Glycerol 3-phosphate + Acyl-CoA <=> 1-Acyl-sn-glycerol 3-phosphate + CoA (R00851, EC 2.3.1.15). Catalysed by glycerol-3-phosphate O-acyltransferase: plsB (RIN69_20720).
  sn-Glycerol 3-phosphate => 1-Acyl-sn-glycerol 3-phosphate. Acyl phosphate + sn-Glycerol 3-phosphate <=> 1-Acyl-sn-glycerol 3-phosphate + Orthophosphate (R12241, EC 2.3.1.275). Catalysed by acyl phosphate:glycerol-3-phosphate acyltransferase: plsY (RIN69_19075).
  Phosphatidylserine => 2-Acyl-sn-glycero-3-phosphoserine. Phosphatidylserine + H2O <=> 2-Acyl-sn-glycero-3-phosphoserine + Fatty acid (R04034, EC 3.1.1.32). Catalysed by phospholipase A1/A2: pldA.
  Phosphatidylethanolamine => 1-Acyl-sn-glycero-3-phosphoethanolamine. Phosphatidylethanolamine + H2O <=> 1-Acyl-sn-glycero-3-phosphoethanolamine + Fatty acid (R02053, EC 3.1.1.4). Catalysed by phospholipase A1/A2: pldA.
  sn-Glycero-3-phosphoethanolamine => Ethanolamine + sn-Glycerol 3-phosphate. sn-Glycero-3-phosphoethanolamine + H2O <=> Ethanolamine + sn-Glycerol 3-phosphate (R01470, EC 3.1.4.46). Catalysed by glycerophosphoryl diester phosphodiesterase: ugpQ.
  Phosphatidylethanolamine => 2-Acyl-sn-glycero-3-phosphoethanolamine. Phosphatidylethanolamine + H2O <=> 2-Acyl-sn-glycero-3-phosphoethanolamine + Fatty acid (R02054, EC 3.1.1.32). Catalysed by phospholipase A1/A2: pldA.
  2-Acyl-sn-glycero-3-phosphoethanolamine => Phosphatidylethanolamine. Acyl-[acyl-carrier protein] + 2-Acyl-sn-glycero-3-phosphoethanolamine <=> Acyl-carrier protein + Phosphatidylethanolamine (R04864, EC 2.3.1.40). Catalysed by acyl-[acyl-carrier-protein]-phospholipid O-acyltransferase / long-chain-fatty-acid--[acyl-carrier-protein] ligase: aas (RIN69_18095).
  CDP-diacylglycerol => Phosphatidate. CDP-diacylglycerol + H2O <=> CMP + Phosphatidate (R01797, EC 3.6.1.26). Catalysed by CDP-diacylglycerol pyrophosphatase: RIN69_21705.
  CDP-diacylglycerol => Phosphatidylglycerophosphate. CDP-diacylglycerol + sn-Glycerol 3-phosphate <=> CMP + Phosphatidylglycerophosphate (R01801, EC 2.7.8.5). Catalysed by CDP-diacylglycerol---glycerol-3-phosphate 3-phosphatidyltransferase: pgsA (RIN69_08655).
  Phosphatidylglycerophosphate => Phosphatidylglycerol. Phosphatidylglycerophosphate + H2O <=> Phosphatidylglycerol + Orthophosphate (R02029, EC 3.1.3.27). Catalysed by phosphatidylglycerophosphatase B: pgpB (RIN69_12445); phosphatidylglycerophosphatase C: yfhb (RIN69_16840).
  Phosphatidylglycerol => Cardiolipin. 2 Phosphatidylglycerol <=> Cardiolipin + Glycerol (R07390, EC 2.7.8.-). Catalysed by cardiolipin synthase A/B: clsB (RIN69_07645), cls (RIN69_12630).
  Phosphatidylglycerol => Cardiolipin. Phosphatidylglycerol + Phosphatidylethanolamine <=> Cardiolipin + Ethanolamine (R11062, EC 2.7.8.-). Catalysed by cardiolipin synthase C: RIN69_09175.

[Other genes on the map]
  pldB (RIN69_21235): lysophospholipase L2 [K01048; EC 3.1.1.5]

[Modules complete in this genome]
  Phosphatidylethanolamine (PE) biosynthesis, PA => PS => PE (M00093)
